# nectin3b
Organism: Danio rerio

Receptors in cell-cell communication lists:
1. nectin1b (Nectin 1b): listed by CellChatDB, ConnectomeDB2025; NECTIN signalling; cell-cell contact; inferred from the human pair; PMID 23027581, 11544254, 12011057
2. cadm3: listed by ConnectomeDB2025; inferred from the human pair; PMID 15741237
3. nectin1a (Nectin 1a): listed by CellChatDB; NECTIN signalling; cell-cell contact; PMID 23027581
4. pvrl2l: listed by CellChatDB; NECTIN signalling; cell-cell contact; KEGG: mmu04514; PMID 23027581, 1313846
5. sc:d189: listed by CellChatDB; NECTIN signalling; cell-cell contact; KEGG: mmu04514; PMID 23027581, 1313846
6. si:ch211-141e20.2: listed by CellChatDB; NECTIN signalling; cell-cell contact; KEGG: mmu04514; PMID 23027581, 1313846
7. si:ch211-214p13.3: listed by CellChatDB; NECTIN signalling; cell-cell contact; KEGG: mmu04514; PMID 23027581, 1313846
8. si:ch211-222f23.6: listed by CellChatDB; NECTIN signalling; cell-cell contact; KEGG: mmu04514; PMID 23027581, 1313846
9. si:ch73-22o12.1: listed by CellChatDB; NECTIN signalling; cell-cell contact; KEGG: mmu04514; PMID 23027581, 1313846
10. zgc:113337: listed by CellChatDB; NECTIN signalling; cell-cell contact; KEGG: mmu04514; PMID 23027581, 1313846
11. zgc:172122: listed by CellChatDB; NECTIN signalling; cell-cell contact; KEGG: mmu04514; PMID 23027581, 1313846